MapMan bin: Solute transport > carrier-mediated transport > CPA superfamily > CPA-2 family
Species: Glycine max
Database: MapMan bin assignment (PLAZA 5.0)
Identifier: 24.2.8.2
Parent bin: Solute transport > carrier-mediated transport > CPA superfamily
Child terms with annotated genes: Solute transport > carrier-mediated transport > CPA superfamily > CPA-2 family > proton:monovalent cation antiporter (CHX) (43); Solute transport > carrier-mediated transport > CPA superfamily > CPA-2 family > proton:potassium cation antiporter (KEA) (13)

Solute transport > carrier-mediated transport > CPA superfamily > CPA-2 family > proton:monovalent cation antiporter (CHX) (43):
CHX1 Glyma.06G154166 Glyma.06G154232 Glyma.11G164200 Glyma.18G056800 LOC100777645 LOC100778180 LOC100779048 LOC100779700 LOC100780176 LOC100780382 LOC100781310 LOC100781515 LOC100784321 LOC100785062 LOC100785558 LOC100786469 LOC100787550 LOC100790451 LOC100790969 LOC100792990 LOC100797272 LOC100797995 LOC100798644 LOC100800072
LOC100800514 LOC100802381 LOC100804266 LOC100804488 LOC100804522 LOC100805993 LOC100806621 LOC100808884 LOC100810155 LOC100811954 LOC100815945 LOC100815966 LOC100818017 LOC100818455 LOC100818927 LOC100818975 LOC106794183 LOC106795756

Solute transport > carrier-mediated transport > CPA superfamily > CPA-2 family > proton:potassium cation antiporter (KEA) (13):
- LOC100778868 (K(+) efflux antiporter 4)
- LOC100788884 (K(+) efflux antiporter 4)
- LOC100791174 (K(+) efflux antiporter 2, chloroplastic)
- LOC100798214 (K(+) efflux antiporter 3, chloroplastic)
- LOC100798822 (K(+) efflux antiporter 2, chloroplastic)
- LOC100799476 (K(+) efflux antiporter 5)
- LOC100800102 (K(+) efflux antiporter 4)
- LOC100800772 (K(+) efflux antiporter 2, chloroplastic)
- LOC100806734 (K(+) efflux antiporter 3, chloroplastic)
- LOC100810302 (K(+) efflux antiporter 5)
- LOC100811030 (K(+) efflux antiporter 6)
- LOC100816510 (K(+) efflux antiporter 6)
- LOC100818163 (K(+) efflux antiporter 2, chloroplastic)
